DNA replication in Vreelandella salicampi

Class: Genetic information processing. Proteins placed by automatic annotation (unreviewed entries).

Member: ribonucleoside-diphosphate reductase (EC 1.17.4.1). Genes: nrdF (HZS81_11615, A0A7Z0LM28), nrdE (HZS81_11610, A0A7Z0LM35)
  a 2'-deoxyribonucleoside 5'-diphosphate + [thioredoxin]-disulfide + H2O = a ribonucleoside 5'-diphosphate + [thioredoxin]-dithiol [RHEA:23252]
